Disease: hereditary spastic paraplegia 45
Species: Mus musculus
Database: Rat Genome Database disease ontology annotations
Description: A hereditary spastic paraplegia that has material basis in mutation in the NT5C2 gene on chromosome 10q24.
Identifier: DOID:0110797
Synonyms: autosomal recessive spastic paraplegia 45; autosomal recessive spastic paraplegia type 45; autosomal recessive spastic paraplegia type 65; SPG45; SPG65
Parent terms: is a autosomal recessive disease; is a hereditary spastic paraplegia
Evidence codes: ISO sequence orthology

Genes annotated directly (1):
- Nt5c2 (5'-nucleotidase, cytosolic II): ISO from OMIM; ISO from ClinVar PMID:16199547
